Organism: Spirodela polyrhiza
Source: MapMan bin assignment (PLAZA 5.0)

Oleoyl-ACP thioesterase (2):
Spipo4G0050900, Spipo7G0045800

Palmitoyl-ACP thioesterase (2):
Spipo21G0008900, Spipo27G0017100

MapMan bin: Lipid metabolism > fatty acid biosynthesis > plastidial fatty acid synthase (ptFAS) system > termination of fatty acid chains
Identifier: 5.1.4.7
Parent bin: Lipid metabolism > fatty acid biosynthesis > plastidial fatty acid synthase (ptFAS) system
Child terms with annotated genes: Lipid metabolism > fatty acid biosynthesis > plastidial fatty acid synthase (ptFAS) system > termination of fatty acid chains > oleoyl-ACP thioesterase (FATA) (2); Lipid metabolism > fatty acid biosynthesis > plastidial fatty acid synthase (ptFAS) system > termination of fatty acid chains > palmitoyl-ACP thioesterase (FATB) (2)
